MapMan bin: RNA processing > organelle machinery > ribonuclease activities > exo-/endoribonuclease (RNase J)
Species: Miscanthus sinensis
Database: MapMan bin assignment (PLAZA 5.0)
Identifier: 16.11.1.4
Parent bin: RNA processing > organelle machinery > ribonuclease activities

Genes assigned to this bin (2):
- Misin07G068200
- Misin08G068100
